Chorismate biosynthesis in Methylomonas denitrificans

Class: Metabolic intermediate biosynthesis. Proteins placed by automatic annotation (unreviewed entries).

Sub-pathway: chorismate from D-erythrose 4-phosphate and phosphoenolpyruvate
Step 1 of 7: 3-deoxy-7-phosphoheptulonate synthase (EC 2.5.1.54). Genes: JT25_009320 (A0A126T3P7)
  D-erythrose 4-phosphate + phosphoenolpyruvate + H2O = 7-phospho-2-dehydro-3-deoxy-D-arabino-heptonate + phosphate [RHEA:14717]
Step 2 of 7: 3-dehydroquinate synthase (EC 4.2.3.4). Genes: aroB (JT25_008165, A0A126T306)
  7-phospho-2-dehydro-3-deoxy-D-arabino-heptonate = 3-dehydroquinate + phosphate [RHEA:21968]
Step 3 of 7: 3-dehydroquinate dehydratase (EC 4.2.1.10). Genes: aroQ (JT25_004130, A0A126T0N4)
  3-dehydroquinate = 3-dehydroshikimate + H2O [RHEA:21096]
Step 4 of 7: shikimate dehydrogenase (NADP(+)) (EC 1.1.1.25). Genes: aroE (JT25_012630, A0A126T5G4), JT25_020155 (A0A140E5V0)
  shikimate + NADP(+) = 3-dehydroshikimate + NADPH + H(+) [RHEA:17737]
Step 5 of 7: shikimate kinase (EC 2.7.1.71). Genes: aroK (JT25_008160, A0A126T317)
  shikimate + ATP = 3-phosphoshikimate + ADP + H(+) [RHEA:13121]
Step 6 of 7: 3-phosphoshikimate 1-carboxyvinyltransferase (EC 2.5.1.19). Genes: aroA (JT25_021230, A0A140E6F2)
  3-phosphoshikimate + phosphoenolpyruvate = 5-O-(1-carboxyvinyl)-3-phosphoshikimate + phosphate [RHEA:21256]
Step 7 of 7: chorismate synthase (EC 4.2.3.5). Genes: aroC (JT25_022275, A0A140E701)
  5-O-(1-carboxyvinyl)-3-phosphoshikimate = chorismate + phosphate [RHEA:21020]
